DNA damage response > nucleotide excision repair (NER) > XPF-ERCC1 DNA repair endonuclease complex
Vanilla planifolia, MapMan bin assignment (PLAZA 5.0)

Identifier: 14.6.4
Parent bin: DNA damage response > nucleotide excision repair (NER)
Child terms with annotated genes: DNA damage response > nucleotide excision repair (NER) > XPF-ERCC1 DNA repair endonuclease complex > endonuclease component XPF (6); DNA damage response > nucleotide excision repair (NER) > XPF-ERCC1 DNA repair endonuclease complex > scaffolding component ERCC1 (1)

DNA damage response > nucleotide excision repair (NER) > XPF-ERCC1 DNA repair endonuclease complex > endonuclease component XPF (6):
- HPP92_028226
- HPP92_001389
- HPP92_027917
- HPP92_000026
- HPP92_013056
- HPP92_028029

DNA damage response > nucleotide excision repair (NER) > XPF-ERCC1 DNA repair endonuclease complex > scaffolding component ERCC1 (1):
HPP92_015091
